MapMan bin: Photosynthesis > photophosphorylation > chlororespiration > NADH dehydrogenase-like (NDH) complex > subcomplex A > component NdhL
Species: Brachypodium distachyon
Database: MapMan bin assignment (PLAZA 5.0)
Identifier: 1.1.8.1.2.5
Parent bin: Photosynthesis > photophosphorylation > chlororespiration > NADH dehydrogenase-like (NDH) complex > subcomplex A

Genes assigned to this bin (1):
- LOC100832381 (NAD(P)H-quinone oxidoreductase subunit L, chloroplastic)
